L-methionine biosynthesis via de novo pathway in Salipiger profundus

Class: Amino-acid biosynthesis. Proteins placed by automatic annotation (unreviewed entries).

Sub-pathway: L-homocysteine from O-succinyl-L-homoserine
Step 1 of 1. Genes: metZ (Ga0080559_TMP3274, A0A1U7D7M6)
  O-succinyl-L-homoserine + hydrogen sulfide = L-homocysteine + succinate [RHEA:27826]

Sub-pathway: L-homoserine from L-aspartate
Step 1 of 3: aspartate kinase (EC 2.7.2.4). Genes: Ga0080559_TMP3219 (A0A1U7D7G7)
  L-aspartate + ATP = 4-phospho-L-aspartate + ADP [RHEA:23776]
Step 2 of 3: aspartate-semialdehyde dehydrogenase (EC 1.2.1.11). Genes: asd (Ga0080559_TMP2061, A0A1U7D3V6)
  L-aspartate 4-semialdehyde + phosphate + NADP(+) = 4-phospho-L-aspartate + NADPH + H(+) [RHEA:24284]

Sub-pathway: L-methionine from L-homocysteine (MetH route)
Step 1 of 1: methionine synthase (EC 2.1.1.13). Genes: Ga0080559_TMP2894 (A0A1U7D6K6)
  (6S)-5-methyl-5,6,7,8-tetrahydrofolate + L-homocysteine = (6S)-5,6,7,8-tetrahydrofolate + L-methionine [RHEA:11172]

Sub-pathway: O-acetyl-L-homoserine from L-homoserine
Step 1 of 1: homoserine O-acetyltransferase (EC 2.3.1.31). Genes: metAA (Ga0080559_TMP4017, A0A1U7D9K5)
  L-homoserine + acetyl-CoA = O-acetyl-L-homoserine + CoA [RHEA:13701]

Not placed at a step:
Other members. Genes: Ga0080559_TMP3061 (A0A1U7D6Q2)
